A KEGG organism pathway
Organism: Ligilactobacillus ruminis (Prokaryotes > Bacteria > Bacilli > Ligilactobacillus)
Projected from a reference pathway through KEGG orthologs, so not all of it need apply to this organism.

[Interactions and regulation (reference wiring, genes placed by orthology)]
* dltD binds dltB.
* LRC_17130 [dltC] binds D-Alanine.

[Genes]
* LRC_08520: N-acetylmuramoyl-L-alanine amidase [K01448; EC 3.5.1.28]
* LRC_00450: Putative endopeptidase [K04771; EC 3.4.21.107]
* LRC_17150: D-alanine--poly(phosphoribitol) ligase subunit 1 [K03367; EC 6.1.1.13]
* dltB (LRC_17140): DltB D-alanyl transfer protein [K03739]
* LRC_17130: D-alanyl carrier protein [K14188; EC 6.1.1.13]
* dltD (LRC_17120): D-alanine transfer protein DltD [K03740]
* LRC_04130: Hypothetical membrane protein [K14205; EC 2.3.2.3]

This pathway is Cationic antimicrobial peptide (CAMP) resistance - Ligilactobacillus ruminis.
KEGG pathway lrm01503
Class: Human Diseases > Drug resistance: antimicrobial

Cationic antimicrobial peptides (CAMPs) play an important role in host defense against microbial infection and are key components of the innate immune response. These are found among all classes of life ranging from prokaryotes to humans. In addition to the natural peptides, thousands of synthetic variants have been produced. CAMPs weaken the integrity of the bacterial inner and outer membranes and subsequently kill bacterial cells. On the other hand, bacteria have developed a number of mechanisms against CAMPs. These resistance mechanisms include decreased affinity to CAMPs by substitution of anionic cell surface constituents with cationic molecules; biosynthesis and crosslinking of cell envelope components; external trapping mechanisms that bind or neutralize the CAMPs by direct secretion of proteins, or the release of CAMPs binding molecules from the host cell surface; membrane efflux pumps; and production of peptidases.
